A KEGG organism pathway
Organism: Sorex araneus (European shrew) (Eukaryotes > Animals > Mammals > Eulipotyphla)
Derived from the reference map by orthology, which does not show that the pathway is active here.

[Interactions and regulation (reference wiring, genes placed by orthology)]
101540478 [TRAV]/101550238 [TRAV]/101538799 [TRBV] binds ZAP70.
ZAP70 activates LAT by phosphorylation.
LAT activates PLCG1.
PRKCQ activates CARD10/CARD11/CARD14 by phosphorylation.
IL1B activates IL1R1.
IL1R1 activates the complex of IRAK1/IRAK4 + TRAF6.
The complex of IRAK1/IRAK4 + TRAF6 activates the complex of TAB1/TAB2/TAB3 + MAP3K7.
101546778 [IGH]/101553484 [IGH]/101557492 [IGH] binds SYK.
SYK activates BTK by phosphorylation.
The complex of BTK + BLNK activates PLCG2.
PRKCB activates CARD10/CARD11/CARD14 by phosphorylation.
TNF activates TNFRSF1A.
TNFRSF1A activates the complex of TRAF2 + RIPK1 + TRADD.
The complex of TRAF2 + RIPK1 + TRADD activates the complex of TAB1/TAB2/TAB3 + MAP3K7.
EDA activates EDAR.
EDAR binds EDARADD.
EDARADD binds TRAF6.
TRAF6 activates the complex of TAB1/TAB2/TAB3 + MAP3K7.
The complex of TRAF3 + TRAF6 activates the complex of TAB1/TAB2/TAB3 + MAP3K7.
BIRC2/BIRC3 ubiquitinates RIPK1.
CYLD inhibits TRAF6.
MAP3K7 activates IKBKB by phosphorylation.
IKBKB phosphorylates NFKBIA.
NFKBIA dissociates from the complex of NFKB1 + RELA.
The complex of NFKB1 + RELA induces expression of BIRC2/BIRC3, XIAP, BCL2L1/101542397 [BCL2L1], BCL2, GADD45B/GADD45G/GADD45A, TRAF1/TRAF2, NFKB2, CXCL8, IL1B, TNF, TNFAIP3, NFKBIA, PTGS2, CCL4, 101544994 [CXCL1_2_3]/101545791 [CXCL1_2_3] and VCAM1.
NFKB1 induces expression of CFLAR.
CD14 activates TLR4.
TLR4 activates TIRAP and the complex of TICAM2 + TICAM1.
The complex of TICAM2 + TICAM1 activates the complex of RIPK1 + TRAF6.
The complex of RIPK1 + TRAF6 activates the complex of TAB1/TAB2/TAB3 + MAP3K7.
TIRAP activates the complex of IRAK1/IRAK4 + TRAF6.
The complex of IRAK1/IRAK4 + TRAF6 activates the complex of TAB1/TAB2/TAB3 + MAP3K7.
TRIM25 ubiquitinates RIGI.
RIGI activates TRAF2/TRAF6.
TRAF2/TRAF6 activates the complex of TAB1/TAB2/TAB3 + MAP3K7.
PPP1R13L inhibits RELA.
CD40LG activates CD40.
CD40 binds TRAF6 and the complex of TRAF2 + TRAF3.
The complex of TRAF2 + TRAF3 activates MAP3K14.
MAP3K14 activates CHUK by phosphorylation.
CHUK activates NFKB2 by phosphorylation.
BIRC2/BIRC3 ubiquitinates TRAF3.
CSNK2A1 group (CSNK2A1, CSNK2A2, CSNK2B, 101542574 [CSNK2A], 101547226 [CSNK2A], 101548825 [CSNK2A], 101555436 [CSNK2A], 101556224 [CSNK2A], 101556498 [CSNK2A], 101556699 [CSNK2A], 101556764 [CSNK2A], 101557030 [CSNK2A]) phosphorylates NFKBIA.
NFKBIA dissociates from the complex of NFKB1 + RELA.
The complex of NFKB1 + RELA induces expression of BCL2L1/101542397 [BCL2L1].
NFKBIA dissociates from the complex of NFKB1 + RELA.
The complex of NFKB1 + RELA induces expression of PLAU and BCL2L1/101542397 [BCL2L1].
TNFSF11 activates TNFRSF11A.
TNFRSF11A binds the complex of TRAF6 + TRAF2.
The complex of TRAF6 + TRAF2 activates MAP3K14 and the complex of TAB1/TAB2/TAB3 + MAP3K7.
The complex of LTA + LTB activates LTBR.
LTBR binds TRAF2 and the complex of TRAF2 + TRAF3.
TRAF2 activates MAP3K14.
MAP3K14 activates the complex of TAB1/TAB2/TAB3 + MAP3K7.
The complex of TRAF2 + TRAF3 activates MAP3K14.
TNFSF14 activates LTBR.
The complex of TRAF2 + TRAF3 activates MAP3K14 and BTK.
BTK activates the complex of IKBKG + CHUK + IKBKB.
The complex of TRAF3 + TRAF6 activates MAP3K14.
The complex of RELB + NFKB2 induces expression of 101542838 [CCL13], CCL19, CCL21, CXCL12, TNFSF13B and ICAM1.

[Genes]
IKBKG (101536840): NF-kappa-B essential modulator isoform X1 [K07210]
ERC1 (101536914): ELKS/Rab6-interacting/CAST family member 1 isoform X1 [K16072]
BCL10 (101537089): B-cell lymphoma/leukemia 10 [K07368]
NFKB2 (101537233): nuclear factor NF-kappa-B p100 subunit [K04469]
IL1R1 (101537237): interleukin-1 receptor type 1 [K04386]
TAB3 (101537390): TGF-beta-activated kinase 1 and MAP3K7-binding protein 3 [K12793]
RIPK1 (101537410): receptor-interacting serine/threonine-protein kinase 1 [K02861; EC 2.7.11.1]
CSNK2A1 (101537742): casein kinase II subunit alpha isoform X1 [K03097; EC 2.7.11.1]
ATM (101538280): serine-protein kinase ATM [K04728; EC 2.7.11.1]
CSNK2B (101538312): casein kinase II subunit beta [K03115]
PARP1 (101538336): poly [ADP-ribose] polymerase 1 [K24070; EC 2.4.2.30]
CHUK (101538389): inhibitor of nuclear factor kappa-B kinase subunit alpha [K04467; EC 2.7.11.10]
PPP1R13L (101538626): relA-associated inhibitor [K27356]
101538799: T-cell receptor beta chain V region [K10785]
TRAF3 (101538970): TNF receptor-associated factor 3 isoform X1 [K03174]
TAB2 (101539336): TGF-beta-activated kinase 1 and MAP3K7-binding protein 2 [K04404]
CCL19 (101539467): C-C motif chemokine 19 [K05512]
IRAK1 (101539504): LOW QUALITY PROTEIN: interleukin-1 receptor-associated kinase 1 [K04730; EC 2.7.11.1]
TICAM2 (101539539): TIR domain-containing adapter molecule 2 [K05409]
CSNK2A2 (101540259): casein kinase II subunit alpha' [K03097; EC 2.7.11.1]
IKBKB (101540472): inhibitor of nuclear factor kappa-B kinase subunit beta [K07209; EC 2.7.11.10]
101540478: T cell receptor alpha chain V region [K10784]
TNFRSF1A (101541261): tumor necrosis factor receptor superfamily member 1A [K03158]
CFLAR (101541834): CASP8 and FADD-like apoptosis regulator [K04724]
CARD10 (101541969): LOW QUALITY PROTEIN: caspase recruitment domain-containing protein 10 [K20912]
PLAU (101541986): urokinase-type plasminogen activator [K01348; EC 3.4.21.73]
ZAP70 (101542134): tyrosine-protein kinase ZAP-70 [K07360; EC 2.7.10.2]
RELB (101542224): transcription factor RelB [K09253]
LY96 (101542285): lymphocyte antigen 96 [K05400]
101542397: Bcl-2-like 1 (apoptosis regulator Bcl-X) [K04570]
101542574: proteoglycan 4-like [K03097; EC 2.7.11.1]
GADD45B (101542690): growth arrest and DNA damage-inducible protein GADD45 beta [K04402]
101542838: C-C motif chemokine 13 [K16595]
RELA (101543163): transcription factor p65 [K04735]
TRAF6 (101543216): TNF receptor-associated factor 6 [K03175; EC 2.3.2.27]
EDARADD (101543704): ectodysplasin-A receptor-associated adapter protein [K23324]
PTGS2 (101543763): prostaglandin G/H synthase 2 [K11987; EC 1.14.99.1]
LTBR (101544258): tumor necrosis factor receptor superfamily member 3 [K03159]
LYN (101544577): tyrosine-protein kinase Lyn isoform X2 [K05854; EC 2.7.10.2]
101544994: C-X-C motif chemokine 1/2/3 [K05505]
VCAM1 (101545075): vascular cell adhesion protein 1 isoform X1 [K06527]
BLNK (101545254): B-cell linker protein [K07371]
CARD11 (101545257): caspase recruitment domain-containing protein 11 [K07367]
CARD14 (101545277): caspase recruitment domain-containing protein 14 [K20913]
101545791: C-X-C motif chemokine 1/2/3 [K05505]
BCL2 (101545820): apoptosis regulator Bcl-2 [K02161]
PLCG1 (101545860): 1-phosphatidylinositol 4,5-bisphosphate phosphodiesterase gamma-1 isoform X2 [K01116; EC 3.1.4.11]
CD40 (101546061): tumor necrosis factor receptor superfamily member 5 [K03160]
MAP3K7 (101546102): mitogen-activated protein kinase kinase kinase 7 isoform X1 [K04427; EC 2.7.11.25]
BIRC2 (101546184): baculoviral IAP repeat-containing protein 2 [K16060]
BIRC3 (101546443): baculoviral IAP repeat-containing protein 3 [K16060]
101546778: LOW QUALITY PROTEIN: putative V-set and immunoglobulin domain-containing-like protein IGHV4OR15-8 [K06856]
TNFRSF11A (101546859): tumor necrosis factor receptor superfamily member 11A [K05147]
PIDD1 (101547125): p53-induced death domain-containing protein 1 [K10130]
101547226: casein kinase II subunit alpha-like [K03097; EC 2.7.11.1]
CCL21 (101547363): C-C motif chemokine 21 [K16062]
LTA (101547466): lymphotoxin-alpha [K05468]
UBE2I (101547481): SUMO-conjugating enzyme UBC9 [K10577]
TAB1 (101547502): TGF-beta-activated kinase 1 and MAP3K7-binding protein 1 [K04403]
IRAK4 (101547526): interleukin-1 receptor-associated kinase 4 [K04733; EC 2.7.11.1]
PRKCB (101547658): protein kinase C beta type isoform X2 [K19662; EC 2.7.11.13]
TNFSF11 (101547843): tumor necrosis factor ligand superfamily member 11 [K05473]
EDA (101547978): ectodysplasin-A isoform X1 [K05480]
TNFAIP3 (101548313): tumor necrosis factor alpha-induced protein 3 [K11859; EC 3.4.19.12]
CXCL12 (101548656): stromal cell-derived factor 1 isoform X2 [K10031]
TLR4 (101548691): toll-like receptor 4 [K10160]
101548825: casein kinase II subunit alpha-like [K03097; EC 2.7.11.1]
MALT1 (101548983): mucosa-associated lymphoid tissue lymphoma translocation protein 1 [K07369; EC 3.4.22.-]
101549027: uncharacterized protein LOC101549027 [K05399]
ICAM1 (101549044): LOW QUALITY PROTEIN: intercellular adhesion molecule 1 [K06490]
MAP3K14 (101549152): mitogen-activated protein kinase kinase kinase 14 [K04466; EC 2.7.11.25]
CCL4 (101549187): C-C motif chemokine 4 [K12964]
XIAP (101549358): E3 ubiquitin-protein ligase XIAP [K04725; EC 2.3.2.27]
NFKB1 (101549580): nuclear factor NF-kappa-B p105 subunit [K02580]
CYLD (101549684): ubiquitin carboxyl-terminal hydrolase CYLD isoform X2 [K08601; EC 3.4.19.12]
GADD45G (101549691): growth arrest and DNA damage-inducible protein GADD45 gamma [K04402]
TRAF2 (101550002): TNF receptor-associated factor 2 [K03173; EC 2.3.2.27]
IL1B (101550075): interleukin-1 beta [K04519]
101550238: T cell receptor alpha chain V region [K10784]
EDAR (101551199): LOW QUALITY PROTEIN: tumor necrosis factor receptor superfamily member EDAR [K05162]
TNFSF14 (101551254): tumor necrosis factor ligand superfamily member 14 [K05477]
CD14 (101551488): monocyte differentiation antigen CD14 [K04391]
SYK (101551795): tyrosine-protein kinase SYK isoform X1 [K05855; EC 2.7.10.2]
CD40LG (101552082): CD40 ligand [K03161]
GADD45A (101552620): growth arrest and DNA damage-inducible protein GADD45 alpha isoform X1 [K04402]
TNFSF13B (101552740): tumor necrosis factor ligand superfamily member 13B [K05476]
TIRAP (101552741): toll/interleukin-1 receptor domain-containing adapter protein [K05403]
101553484: LOW QUALITY PROTEIN: uncharacterized protein LOC101553484 [K06856]
PRKCQ (101553765): protein kinase C theta type isoform X1 [K18052; EC 2.7.11.13]
PLCG2 (101554088): LOW QUALITY PROTEIN: 1-phosphatidylinositol 4,5-bisphosphate phosphodiesterase gamma-2 [K05859; EC 3.1.4.11]
LCK (101555087): tyrosine-protein kinase Lck [K05856; EC 2.7.10.2]
PIAS4 (101555330): E3 SUMO-protein ligase PIAS4 [K16065; EC 2.3.2.27]
101555436: casein kinase II subunit alpha-like [K03097; EC 2.7.11.1]
101556224: casein kinase II subunit alpha-like [K03097; EC 2.7.11.1]
101556498: casein kinase II subunit alpha-like [K03097; EC 2.7.11.1]
101556699: casein kinase II subunit alpha-like [K03097; EC 2.7.11.1]
101556764: casein kinase II subunit alpha-like [K03097; EC 2.7.11.1]
NFKBIA (101556810): NF-kappa-B inhibitor alpha [K04734]
TRIM25 (101556886): E3 ubiquitin/ISG15 ligase TRIM25 [K10652; EC 2.3.2.27]
101557030: casein kinase II subunit alpha-like [K03097; EC 2.7.11.1]
TICAM1 (101557102): TIR domain-containing adapter molecule 1 [K05842]
RIGI (101557300): LOW QUALITY PROTEIN: probable ATP-dependent RNA helicase DDX58 [K12646; EC 5.6.2.6]
101557492: uncharacterized protein LOC101557492 [K06856]
TRADD (101557571): tumor necrosis factor receptor type 1-associated DEATH domain protein [K03171]
BCL2L1 (101558524): bcl-2-like protein 1 isoform X1 [K04570]
TRAF1 (101558533): TNF receptor-associated factor 1 [K03172]
TNF (101558664): tumor necrosis factor [K03156]
LTB (101558934): lymphotoxin-beta [K03157]
LAT (101558989): linker for activation of T-cells family member 1 [K07362]
BTK (101559413): tyrosine-protein kinase BTK isoform X1 [K07370; EC 2.7.10.2]
CXCL8 (101559441): interleukin-8 [K10030]

[Compounds on the reference map, across all species]
Calcium cation; Diacylglycerol; D-myo-Inositol 1,4,5-trisphosphate

This pathway is NF-kappa B signaling pathway - Sorex araneus (European shrew).
KEGG pathway sara04064
Class: Environmental Information Processing > Signal transduction

Nuclear factor-kappa B (NF-kappa B) is the generic name of a family of transcription factors that function as dimers and regulate genes involved in immunity, inflammation and cell survival. There are several pathways leading to NF-kappa B-activation. The canonical pathway is induced by tumour necrosis factor-alpha (TNF-alpha), interleukin-1 (IL-1) or byproducts of bacterial and viral infections. This pathway relies on IKK- mediated IkappaB-alpha phosphorylation on Ser32 and 36, leading to its degradation, which allows the p50/p65 NF-kappa B dimer to enter the nucleus and activate gene transcription. Atypical pathways are IKK-independent and rely on phosphorylation of IkappaB-alpha on Tyr42 or on Ser residues in IkappaB-alpha PEST domain. The non-canonical pathway is triggered by particular members of the TNFR superfamily, such as lymphotoxin-beta (LT-beta) or BAFF. It involves NIK and IKK-alpha-mediated p100 phosphorylation and processing to p52, resulting in nuclear translocation of p52/RelB heterodimers.

[Related pathways]
Proteasome; Calcium signaling pathway; Cytokine-cytokine receptor interaction; Ubiquitin mediated proteolysis; Apoptosis; Osteoclast differentiation; Toll-like receptor signaling pathway; RIG-I-like receptor signaling pathway; T cell receptor signaling pathway; B cell receptor signaling pathway
